pyruvate kinase deficiency of red cells pathway
Ictidomys tridecemlineatus, Rat Genome Database Pathway Ontology annotations

An inherited disorder affecting the red blood cells, resulting from alteration in the pyruvate metabolic pathway and manifesting in hemolytic anemia.

Identifier: PW:0001706
Synonyms: hemolytic anemia due to red cell pyruvate kinase deficiency pathway; PK deficiency pathway; pyruvate kinase deficiency of erythrocyte pathway; pyruvate kinase deficiency pathway
Parent terms: is a inborn error of pyruvate metabolism pathway
Evidence codes: ISO sequence orthology

Genes annotated directly: ISO from SMPDB (21):
Acaca, Acat1, Acot12, Acss2, Acyp1, Akr1b1, Aldh2, Dlat, Dld, Glo1, Grhpr, Hagh, Ldhd, Mdh1, Me1, Me2, Pc, Pck1, Pdha1, Pdhb, Pklr
